Organism: Sus scrofa

Ligands in cell-cell communication lists:
1. FGF18: listed by ConnectomeDB2025; inferred from the human pair; PMID 20023171
2. SELE (E-selectin): listed by ConnectomeDB2025; inferred from the human pair; PMID 11404363

Receptor: GLG1